CTP biosynthesis via salvage pathway in Thalictrum thalictroides

Class: Pyrimidine metabolism. Proteins placed by automatic annotation (unreviewed entries).

Sub-pathway: CTP from cytidine
Step 1 of 3: uridine/cytidine kinase (EC 2.7.1.48). Genes: FRX31_035482 (A0A7J6UQT2), FRX31_026979 (A0A7J6VFS6)
  uridine + ATP = UMP + ADP + H(+) [RHEA:16825]
  cytidine + ATP = CMP + ADP + H(+) [RHEA:24674]
